Organism: Amycolatopsis australiensis. Proteins placed by automatic annotation (unreviewed entries).

Sub-pathway: isocitrate from oxaloacetate
Step 1 of 2: citrate synthase (unknown stereospecificity) (EC 2.3.3.16); citrate (Si)-synthase (EC 2.3.3.1). Genes: SAMN04489730_2138 (A0A1K1QS84)
  oxaloacetate + acetyl-CoA + H2O = citrate + CoA + H(+) [RHEA:16845]
Step 2 of 2: aconitate hydratase (EC 4.2.1.3). Genes: SAMN04489730_5283 (A0A1K1SBV4)
  citrate = D-threo-isocitrate [RHEA:10336]

Sub-pathway: succinyl-CoA from 2-oxoglutarate (dehydrogenase route)
Step 1 of 1: dihydrolipoyllysine-residue succinyltransferase (EC 2.3.1.61); oxoglutarate dehydrogenase (succinyl-transferring) (EC 1.2.4.2). Genes: SAMN04489730_2605 (A0A1K1R2M3)
  N(6)-[(R)-dihydrolipoyl]-L-lysyl-[protein] + succinyl-CoA = N(6)-[(R)-S(8)-succinyldihydrolipoyl]-L-lysyl-[protein] + CoA [RHEA:15213]
  N(6)-[(R)-lipoyl]-L-lysyl-[protein] + 2-oxoglutarate + H(+) = N(6)-[(R)-S(8)-succinyldihydrolipoyl]-L-lysyl-[protein] + CO2 [RHEA:12188]

Sub-pathway: succinate from succinyl-CoA (ligase route)
Step 1 of 1: succinate--CoA ligase (ADP-forming) (EC 6.2.1.5); succinate--CoA ligase (GDP-forming) (EC 6.2.1.4). Genes: sucD (SAMN04489730_0451, A0A1K1PC16), sucC (SAMN04489730_0452, A0A1K1PC23), sucC (SAMN04489730_5546, A0A1K1SEY8), sucD (SAMN04489730_5547, A0A1K1SF02)
  succinate + ATP + CoA = succinyl-CoA + ADP + phosphate [RHEA:17661]
  GTP + succinate + CoA = succinyl-CoA + GDP + phosphate [RHEA:22120]

Sub-pathway: fumarate from succinate (eukaryal route)
Step 1 of 1: succinate dehydrogenase (EC 1.3.5.1). Genes: SAMN04489730_0406 (A0A1K1PAS5)
  a quinone + succinate = fumarate + a quinol [RHEA:40523]

Sub-pathway: (S)-malate from fumarate
Step 1 of 1: fumarate hydratase (EC 4.2.1.2). Genes: fumC (SAMN04489730_2496, A0A1K1R0S1)
  (S)-malate = fumarate + H2O [RHEA:12460]

Not placed at a step:
Other members. Genes: SAMN04489730_2115 (A0A1K1QQU7), SAMN04489730_5379 (A0A1K1SD29)

Pathway: tricarboxylic acid cycle (carbohydrate metabolism) in Amycolatopsis australiensis.
